EMBL GEMs Kurthia huakuii LAM0618: Threonine and Lysine Metabolism
Organism: Kurthia huakuii LAM0618
13 reactions and 15 genes.
The model file names no subsystems; reactions are grouped by the subsystem or pathway that their identifiers have in BiGG, VMH, KEGG or MetaCyc, so a group may be only a fragment of its pathway.

1. Aspartate kinase (ASPK), EC 2.7.2.4
   L-Aspartate + ATP <-> 4-Phospho-L-aspartate + ADP  (cytosol)
   Genes: WP_029498488.1 or WP_029499387.1

2. Aspartate-semialdehyde dehydrogenase (ASAD), EC 1.2.1.11
   L-Aspartate 4-semialdehyde + NADP+ + Phosphate <-> 4-Phospho-L-aspartate + H+ + NADPH  (cytosol)
   Genes: WP_029498298.1

3. Homoserine dehydrogenase (NADPH) (HSDy), EC 1.1.1.3
   L-Homoserine + NADP+ <-> L-Aspartate 4-semialdehyde + H+ + NADPH  (cytosol)
   Genes: WP_029497694.1

4. Dihydrodipicolinate synthase (DHDPS)
   L-Aspartate 4-semialdehyde + Pyruvate -> 2,3-Dihydrodipicolinate + H+ + 2 H2O  (cytosol)
   Genes: WP_029498299.1

5. Dihydrodipicolinate reductase (NADPH) (DHDPRy), EC 1.3.1.26
   2,3-Dihydrodipicolinate + H+ + NADPH -> NADP+ + 2,3,4,5-Tetrahydrodipicolinate  (cytosol)
   Genes: WP_029498449.1

6. Tetrahydrodipicolinate succinylase (THDPS), EC 2.3.1.117
   H2O + Succinyl-CoA + 2,3,4,5-Tetrahydrodipicolinate -> CoA + N-Succinyl-2-L-amino-6-oxoheptanedioate  (cytosol)
   Genes: WP_029500906.1

7. Succinyldiaminopimelate transaminase (SDPTA), EC 2.6.1.17
   2-Oxoglutarate + N-Succinyl-LL-2,6-diaminoheptanedioate <-> L-Glutamate + N-Succinyl-2-L-amino-6-oxoheptanedioate  (cytosol)
   Genes: WP_029499038.1

8. Homoserine kinase (HSK), EC 2.7.1.39
   ATP + L-Homoserine -> ADP + H+ + O-Phospho-L-homoserine  (cytosol)
   Genes: WP_029500484.1

9. Threonine synthase (THRS), EC 4.2.3.1
   H2O + O-Phospho-L-homoserine -> Phosphate + L-Threonine  (cytosol)
   Genes: WP_029500483.1

10. Succinyl-diaminopimelate desuccinylase (SDPDS), EC 3.5.1.18
   H2O + N-Succinyl-LL-2,6-diaminoheptanedioate -> LL-2,6-Diaminoheptanedioate + Succinate  (cytosol)
   Genes: WP_029499496.1

11. Diaminopimelate epimerase (DAPE), EC 5.1.1.7
   LL-2,6-Diaminoheptanedioate <-> Meso-2,6-Diaminoheptanedioate  (cytosol)
   Genes: WP_029498539.1

12. Diaminopimelate decarboxylase (DAPDC), EC 4.1.1.20
   Meso-2,6-Diaminoheptanedioate + H+ -> CO2 + L-Lysine  (cytosol)
   Genes: WP_029498388.1

13. Lysine decarboxylase (LYSDC), EC 4.1.1.18
   H+ + L-Lysine -> 1,5-Diaminopentane + CO2  (cytosol)
   Genes: WP_029498614.1 or WP_029500755.1

Genes: WP_029498298.1, WP_029498488.1, WP_029499387.1, WP_029498388.1, WP_029498539.1, WP_029498449.1, WP_029498299.1, WP_029497694.1, WP_029500484.1, WP_029498614.1, WP_029500755.1, WP_029499496.1, WP_029499038.1, WP_029500906.1, WP_029500483.1